PpGpp biosynthesis in Lacticaseibacillus brantae DSM 23927

Class: Purine metabolism. Proteins placed by automatic annotation (unreviewed entries).

Sub-pathway: ppGpp from GTP
Step 1 of 2: GTP diphosphokinase (EC 2.7.6.5). Genes: FC34_GL000425 (A0A0R2B8B5)
  GTP + ATP = guanosine 3'-diphosphate 5'-triphosphate + AMP [RHEA:22088]

Not placed at a step:
Other members. Genes: FC34_GL000014 (A0A0R2AZL9)
